FMN biosynthesis in Maudiozyma saulgeensis

Class: Cofactor biosynthesis. Proteins placed by automatic annotation (unreviewed entries).

Other members. Genes: KASA_0M03465G (A0A1X7R5E2)
